MapMan bin: RNA processing > pre-mRNA splicing > spliceosome-associated non-snRNP factor activities > splicing factor (RS31/40/41)
Species: Brassica napus
Database: MapMan bin assignment (PLAZA 5.0)
Identifier: 16.2.6.3
Parent bin: RNA processing > pre-mRNA splicing > spliceosome-associated non-snRNP factor activities

Genes assigned to this bin (11):
- C03p18710
- A08p21110
- A03p15910
- A09p53890
- C04p01330
- A05p01170
- A01p16760
- C07p54360
- C08p36700
- C01p21060
- C08p09530
